Pathway: RNA degradation - Thermosphaera aggregans
KEGG pathway tag03018
Organism: Thermosphaera aggregans (Prokaryotes > Archaea > Thermoproteota > Thermosphaera)
Derived from the reference map by orthology, which does not show that the pathway is active here.
Class: Genetic Information Processing > Folding, sorting and degradation

## Genes
* Tagg_0037: RNA-binding protein (consists of S1 domain and a Zn-ribbon domain) [K07573]
* Tagg_1335: ribosomal RNA-processing protein RRP4 [K03679]
* Tagg_1333: ribosomal RNA-processing protein RRP42 [K12589]
* Tagg_1334: ribosomal RNA-processing protein RRP41/SKI6 [K11600]
* Tagg_0174: enolase [K01689; EC 4.2.1.11]
